A KEGG organism pathway
Organism: Paraoerskovia sediminicola (Prokaryotes > Bacteria > Actinomycetota > Paraoerskovia)
Derived from the reference map by orthology, which does not show that the pathway is active here.

Interactions and regulation (reference wiring, genes placed by orthology):
* Key: -> activation, -| inhibition, => induced expression, =| repressed expression, --- binding, -+- dissociation, ..> indirect effect, -/- lost interaction, ... state change.
* Orthophosphate is linked to GCM125_19190 [senX3] (relation type not given)
* GCM125_19190 [senX3] -> GCM125_19200 [regX3] (phosphorylation)
* GCM125_19200 [regX3] => GCM125_10810 [ALP]; GCM125_19210 [pstS]; GCM125_19190 [senX3]
* GCM125_22070 [mtrB] -> GCM125_22050 [mtrA] (phosphorylation)
* GCM125_22050 [mtrA] => GCM125_13650 [dnaA]
* GCM125_32510 [glnD] -> glnB

Genes:
* GCM125_10810: alkaline phosphatase [K01077; EC 3.1.3.1]
* GCM125_19190: two-component sensor histidine kinase [K07768; EC 2.7.13.3]
* GCM125_19200: sensory transduction protein RegX3 [K07776]
* GCM125_19210: phosphate-binding protein PstS [K02040]
* GCM125_30590: protein required for cytochrome oxidase assembly [K02259; EC 1.17.99.9]
* GCM125_05860: hypothetical protein [K08372; EC 3.4.21.-]
* GCM125_22070: hypothetical protein [K07654; EC 2.7.13.3]
* GCM125_22050: DNA-binding response regulator [K07670]
* GCM125_13650: hypothetical protein [K02313]
* GCM125_19100: hypothetical protein [K07260; EC 3.4.17.14]
* GCM125_04200: CoA ester lyase [K01644; EC 4.1.3.34]
* GCM125_27450: malate dehydrogenase [K00027; EC 1.1.1.38]
* GCM125_16890: hypothetical protein [K00371; EC 1.7.5.1, 1.7.99.-]
* narH (GCM125_16910): nitrate reductase subunit beta [K00371; EC 1.7.5.1, 1.7.99.-]
* GCM125_16900: nitrate reductase delta subunit [K00373]
* GCM125_01820: hypothetical protein [K02283; EC 7.4.2.8]
* GCM125_08010: hypothetical protein [K02283; EC 7.4.2.8]
* GCM125_08000: hypothetical protein [K12510]
* GCM125_01800: pilus assembly protein TadB [K12511]
* GCM125_32510: hypothetical protein [K00990; EC 2.7.7.59]
* glnB (GCM125_32520): nitrogen regulatory protein P-II 1 [K04751]
* glnA (GCM125_25790): type I glutamate--ammonia ligase [K01915; EC 6.3.1.2]
* GCM125_25830: glutamine synthetase [K01915; EC 6.3.1.2]
* mmgA (GCM125_00720): acetyl-CoA acetyltransferase [K00626; EC 2.3.1.9]
* atoB (GCM125_08700): acetyl-CoA acetyltransferase [K00626; EC 2.3.1.9]
* GCM125_11940: acetyl-CoA acetyltransferase [K00626; EC 2.3.1.9]
* GCM125_18000: putative acetyl-CoA acetyltransferase FadA [K00626; EC 2.3.1.9]
* GCM125_18550: transcriptional regulator [K10914]
* GCM125_24160: cytochrome ubiquinol oxidase subunit I [K00425; EC 7.1.1.7]
* cydB (GCM125_24150): cytochrome c oxidase assembly protein [K00426; EC 7.1.1.7]
* ptpA (GCM125_14340): phosphotyrosine protein phosphatase [K25307; EC 3.1.3.48]
* GCM125_20490: low molecular weight phosphatase family protein [K25307; EC 3.1.3.48]
* GCM125_21690: UDP-N-acetyl glucosamine 2-epimerase [K01791; EC 5.1.3.14]
* GCM125_21710: hypothetical protein [K02472; EC 1.1.1.336]
* GCM125_23720: hypothetical protein [K01179; EC 3.2.1.4]

Name of this pathway: Two-component system - Paraoerskovia sediminicola
KEGG pathway psek02020
Class: Environmental Information Processing > Signal transduction

Two-component signal transduction systems enable bacteria to sense, respond, and adapt to changes in their environment or in their intracellular state. Each two-component system consists of a sensor protein-histidine kinase (HK) and a response regulator (RR). In the prototypical two-component pathway, the sensor HK phosphorylates its own conserved His residue in response to a signal(s) in the environment. Subsequently, the phosphoryl group of HK is transferred onto a specific Asp residue on the RR. The activated RR can then effect changes in cellular physiology, often by regulating gene expression. Two-component pathways thus often enable cells to sense and respond to stimuli by inducing changes in transcription.
